Citric acid cycle in Lactobacillus kalixensis DSM 16043
Subsystem of AGORA2 Lactobacillus kalixensis DSM 16043, a genome-scale metabolic model of Lactobacillus kalixensis DSM 16043, version 2.01. It holds 8 reactions and 9 genes.
Reactions are grouped by the subsystem they have in other AGORA2 strains.

- Citrate -> Acetate + Oxaloacetate in the cytoplasm. Citrate Lyase (EC 4.1.3.6), encoded by FC46_RS06920 or FC46_RS06925 or FC46_RS06915. Rhea 10763; KEGG R00362; MetaNetX MNXR96731.
- ATP + Oxaloacetate -> ADP + CO2 + Phosphoenolpyruvate in the cytoplasm. phosphoenolpyruvate carboxykinase (EC 4.1.1.49), encoded by FC46_RS07885.
- Fumarate + Menaquinol 8 -> Menaquinone 8 + Succinate in the cytoplasm. fumarate reductase (EC 1.3.99.1), encoded by unknown genes and (FC46_RS06685 or FC46_RS09280 or FC46_RS09260 or FC46_RS06840) and unknown genes. MetaNetX MNXR26704.
- FAD + Succinate <-> FADH2 + Fumarate in the cytoplasm. succinate dehydrogenase (EC 1.3.5.2), encoded by FC46_RS06840 or FC46_RS09280 or FC46_RS06685 or FC46_RS09260. MetaNetX MNXR82874.
- 2-Demethylmenaquinol 8 + Fumarate -> 2-Demethylmenaquinone 8 + Succinate in the cytoplasm. fumarate reductase (EC 1.3.99.1), encoded by unknown genes and (FC46_RS06840 or FC46_RS09280 or FC46_RS09260 or FC46_RS06685). MetaNetX MNXR69006.
- Ubiquinone-8 + Succinate -> Fumarate + Ubiquinol-8 in the cytoplasm. succinate dehydrogenase (irreversible) (EC 1.3.5.2), encoded by unknown genes and (FC46_RS09260 or FC46_RS09280 or FC46_RS06685 or FC46_RS06840) and unknown genes. MetaNetX MNXR69008.
- Fumarate + Ubiquinol-8 -> Ubiquinone-8 + Succinate in the cytoplasm. fumarate reductase (EC 1.3.99.1), no gene assigned.
- Fumarate + H2O <-> L-malate in the cytoplasm. Fumarase (EC 4.2.1.2), encoded by FC46_RS06835. Rhea 12463; KEGG R01082; MetaNetX MNXR99705.

Genes: FC46_RS06920, FC46_RS06925, FC46_RS06915, FC46_RS06685, FC46_RS09280, FC46_RS09260, FC46_RS06840, FC46_RS06835, FC46_RS07885